Protein glycosylation in Brugia timori

Class: Protein modification. Proteins placed by automatic annotation (unreviewed entries).

Member: alpha-1,3-mannosyl-glycoprotein 2-beta-N-acetylglucosaminyltransferase (EC 2.4.1.101). Genes: BTMF_LOCUS8619 (A0A0R3QS83), BTMF_LOCUS10765 (A0A0R3QYC9), BTMF_LOCUS11760 (A0A3P7YF28)
  N(4)-(alpha-D-Man-(1->3)-[alpha-D-Man-(1->3)-[alpha-D-Man-(1->6)]-alpha-D-Man-(1->6)]-beta-D-Man-(1->4)-beta-D-GlcNAc-(1->4)-beta-D-GlcNAc)-L-asparaginyl-[protein] (N-glucan mannose isomer 5A1,2) + UDP-N-acetyl-alpha-D-glucosamine = N(4)-{beta-D-GlcNAc-(1->2)-alpha-D-Man-(1->3)-[alpha-D-Man-(1->3)-[alpha-D-Man-(1->6)]-alpha-D-Man-(1->6)]-beta-D-Man-(1->4)-beta-D-GlcNAc-(1->4)-beta-D-GlcNAc}-L-asparaginyl-[protein] + UDP + H(+) [RHEA:11456]
Member: alpha-1,6-mannosyl-glycoprotein 2-beta-N-acetylglucosaminyltransferase (EC 2.4.1.143). Genes: BTMF_LOCUS10655 (A0A0R3QY19)
  an N(4)-{beta-D-GlcNAc-(1->2)-alpha-D-Man-(1->3)-[alpha-D-Man-(1->6)]-beta-D-Man-(1->4)-beta-D-GlcNAc-(1->4)-beta-D-GlcNAc}-L-asparaginyl-[protein] + UDP-N-acetyl-alpha-D-glucosamine = N(4)-{beta-D-GlcNAc-(1->2)-alpha-D-Man-(1->3)-[beta-D-GlcNAc-(1->2)-alpha-D-Man-(1->6)]-beta-D-Man-(1->4)-beta-D-GlcNAc-(1->4)-beta-D-GlcNAc}-L-asparaginyl-[protein] + UDP + H(+) [RHEA:12941]
Member: UDP-N-acetylglucosamine--dolichyl-phosphate N-acetylglucosaminephosphotransferase (EC 2.7.8.15). Genes: BTMF_LOCUS6372 (A0A0R3QKX2)
  a di-trans,poly-cis-dolichyl phosphate + UDP-N-acetyl-alpha-D-glucosamine = an N-acetyl-alpha-D-glucosaminyl-diphospho-di-trans,poly-cis-dolichol + UMP [RHEA:13289]
Member: alpha-1,6-mannosyl-glycoprotein 6-beta-N-acetylglucosaminyltransferase (EC 2.4.1.155). Genes: BTMF_LOCUS6916 (A0A0R3QMD0), BTMF_LOCUS11536 (A0A0R3R0J7)
  N(4)-{beta-D-GlcNAc-(1->2)-[beta-D-GlcNAc-(1->4)]-alpha-D-Man-(1->3)-[beta-D-GlcNAc-(1->2)-alpha-D-Man-(1->6)]-beta-D-Man-(1->4)-beta-D-GlcNAc-(1->4)-beta-D-GlcNAc}-L-asparaginyl-[protein] + UDP-N-acetyl-alpha-D-glucosamine = N(4)-{beta-D-GlcNAc-(1->2)-[beta-D-GlcNAc-(1->4)]-alpha-D-Man-(1->3)-[beta-D-GlcNAc-(1->2)-[beta-D-GlcNAc-(1->6)]-alpha-D-Man-(1->6)]-beta-D-Man-(1->4)-beta-D-GlcNAc-(1->4)-beta-D-GlcNAc}-L-asparaginyl-[protein] + UDP + H(+) [RHEA:16921]
Member: dolichyl-phosphate beta-D-mannosyltransferase (EC 2.4.1.83). Genes: BTMF_LOCUS7173 (A0A0R3QN37)
  a di-trans,poly-cis-dolichyl phosphate + GDP-alpha-D-mannose = a di-trans,poly-cis-dolichyl beta-D-mannosyl phosphate + GDP [RHEA:21184]
Member: dolichyl-diphosphooligosaccharide--protein glycotransferase (EC 2.4.99.18). Genes: BTMF_LOCUS544 (A0A0R3Q4G2), BTMF_LOCUS7585 (A0A0R3QP99), BTMF_LOCUS5000 (A0A3P7TYX9)
  a di-trans,poly-cis-dolichyl diphosphooligosaccharide + L-asparaginyl-[protein] = N(4)-(oligosaccharide-(1->4)-N-acetyl-beta-D-glucosaminyl-(1->4)-N-acetyl-beta-D-glucosaminyl)-L-asparaginyl-[protein] + a di-trans,poly-cis-dolichyl diphosphate + H(+) [RHEA:22980]
Member: galactosylgalactosylxylosylprotein 3-beta-glucuronosyltransferase (EC 2.4.1.135). Genes: BTMF_LOCUS7883 (A0A0R3QQ47), BTMF_LOCUS9928 (A0A0R3QVZ2)
  3-O-(beta-D-galactosyl-(1->3)-beta-D-galactosyl-(1->4)-beta-D-xylosyl)-L-seryl-[protein] + UDP-alpha-D-glucuronate = 3-O-(beta-D-GlcA-(1->3)-beta-D-Gal-(1->3)-beta-D-Gal-(1->4)-beta-D-Xyl)-L-seryl-[protein] + UDP + H(+) [RHEA:24168]
Member: GDP-Man:Man2GlcNAc2-PP-dolichol alpha-1,6-mannosyltransferase (EC 2.4.1.257); GDP-Man:Man1GlcNAc2-PP-dolichol alpha-1,3-mannosyltransferase (EC 2.4.1.132). Genes: BTMF_LOCUS7494 (A0A0R3QP08), BTMF_LOCUS15826 (A0A0R3RCU0)
  an alpha-D-Man-(1->3)-beta-D-Man-(1->4)-beta-D-GlcNAc-(1->4)-alpha-D-GlcNAc-diphospho-di-trans,poly-cis-dolichol + GDP-alpha-D-mannose = an alpha-D-Man-(1->3)-[alpha-D-Man-(1->6)]-beta-D-Man-(1->4)-beta-D-GlcNAc-(1->4)-alpha-D-GlcNAc-diphospho-di-trans,poly-cis-dolichol + GDP + H(+) [RHEA:29519]
  a beta-D-Man-(1->4)-beta-D-GlcNAc-(1->4)-alpha-D-GlcNAc-diphospho-di-trans,poly-cis-dolichol + GDP-alpha-D-mannose = an alpha-D-Man-(1->3)-beta-D-Man-(1->4)-beta-D-GlcNAc-(1->4)-alpha-D-GlcNAc-diphospho-di-trans,poly-cis-dolichol + GDP + H(+) [RHEA:29515]
Member: dolichyl-P-Man:Man7GlcNAc2-PP-dolichol alpha-1,6-mannosyltransferase (EC 2.4.1.260). Genes: BTMF_LOCUS6037 (A0A0R3QK35)
  an alpha-D-Man-(1->2)-alpha-D-Man-(1->2)-alpha-D-Man-(1->3)-[alpha-D-Man-(1->2)-alpha-D-Man-(1->3)-alpha-D-Man-(1->6)]-beta-D-Man-(1->4)-beta-D-GlcNAc-(1->4)-alpha-D-GlcNAc-diphospho-di-trans,poly-cis-dolichol + a di-trans,poly-cis-dolichyl beta-D-mannosyl phosphate = an alpha-D-Man-(1->2)-alpha-D-Man-(1->2)-alpha-D-Man-(1->3)-[alpha-D-Man-(1->2)-alpha-D-Man-(1->3)-[alpha-D-Man-(1->6)]-alpha-D-Man-(1->6)]-beta-D-Man-(1->4)-beta-D-GlcNAc-(1->4)-alpha-D-GlcNAc-diphospho-di-trans,poly-cis-dolichol + a di-trans,poly-cis-dolichyl phosphate + H(+) [RHEA:29535]
Member: ditrans,polycis-polyprenyl diphosphate synthase [(2E,6E)-farnesyl diphosphate specific] (EC 2.5.1.87). Genes: BTMF_LOCUS6879 (A0A0R3QM93)
  n isopentenyl diphosphate + (2E,6E)-farnesyl diphosphate = a di-trans,poly-cis-polyprenyl diphosphate + n diphosphate [RHEA:53008]
Member: peptide-O-fucosyltransferase (EC 2.4.1.221). Genes: BTMF_LOCUS8155 (A0A0R3QQW9)
  L-seryl-[protein] + GDP-beta-L-fucose = 3-O-(alpha-L-fucosyl)-L-seryl-[protein] + GDP + H(+) [RHEA:63644]
  L-threonyl-[protein] + GDP-beta-L-fucose = 3-O-(alpha-L-fucosyl)-L-threonyl-[protein] + GDP + H(+) [RHEA:70491]
Member: polyprenal reductase (EC 1.3.1.94). Genes: BTMF_LOCUS13469 (A0A0R3R633)
  a di-trans,poly-cis-dolichal + NADP(+) = a di-trans,poly-cis-polyprenal + NADPH + H(+) [RHEA:80727]
Other members. Genes: BTMF_LOCUS239 (A0A0R3Q3K7), BTMF_LOCUS242 (A0A0R3Q3L0), BTMF_LOCUS1061 (A0A0R3Q5Y0), BTMF_LOCUS1098 (A0A0R3Q616), BTMF_LOCUS3897 (A0A0R3QE15), BTMF_LOCUS6325 (A0A0R3QKT3), BTMF_LOCUS7581 (A0A0R3QP95), BTMF_LOCUS8097 (A0A0R3QQR1), BTMF_LOCUS8814 (A0A0R3QSS8), BTMF_LOCUS8991 (A0A0R3QTA5), BTMF_LOCUS9335 (A0A0R3QU99), BTMF_LOCUS9673 (A0A0R3QV87), BTMF_LOCUS9763 (A0A0R3QVH7), BTMF_LOCUS11036 (A0A0R3QZ50), BTMF_LOCUS11748 (A0A0R3R162), BTMF_LOCUS12648 (A0A0R3R3R2), BTMF_LOCUS12740 (A0A0R3R403), BTMF_LOCUS14075 (A0A0R3R7T7), BTMF_LOCUS15073 (A0A0R3RAN5), BTMF_LOCUS15494 (A0A0R3RBV7), BTMF_LOCUS948 (A0A3P7SQ03), BTMF_LOCUS3202 (A0A3P7U1Q1), BTMF_LOCUS10957 (A0A3P7UR35), BTMF_LOCUS2816 (A0A3P7WIQ5), BTMF_LOCUS5898 (A0A3P7X3R7), BTMF_LOCUS10770 (A0A3P7Y5E0), BTMF_LOCUS9958 (A0A3P7Y939)
